Carbon fixation in photosynthetic organisms - Erwinia tracheiphila
KEGG pathway etp00710
Organism: Erwinia tracheiphila (Prokaryotes > Bacteria > Enterobacteria > Erwinia)
Projected from a reference pathway through KEGG orthologs, so not all of it need apply to this organism.
Only part of this genome's gene assignments is listed here.
Class: Metabolism > Energy metabolism

[CAM (Crassulacean acid metabolism), dark (module M00168, complete in this genome)]
(1) Phosphoenolpyruvate + CO2 => Oxaloacetate. Orthophosphate + Oxaloacetate <=> H2O + Phosphoenolpyruvate + CO2 (R00345, EC 4.1.1.31). Catalysed by phosphoenolpyruvate carboxylase: ppc (LU633_23865).
(2) Oxaloacetate => (S)-Malate. (S)-Malate + NAD+ <=> Oxaloacetate + NADH + H+ (R00342, EC 1.1.1.37). Catalysed by malate dehydrogenase: mdh (LU633_03655).

[Reductive pentose phosphate cycle (Calvin cycle) (module M00165, partly present)]
(1) CO2 + D-Ribulose 1,5-bisphosphate => 3-Phospho-D-glycerate. Reaction R00024.
(2) 3-Phospho-D-glycerate => 3-Phospho-D-glyceroyl phosphate. ATP + 3-Phospho-D-glycerate <=> ADP + 3-Phospho-D-glyceroyl phosphate (R01512, EC 2.7.2.3). Catalysed by phosphoglycerate kinase: pgk (LU633_18940).
(3) 3-Phospho-D-glyceroyl phosphate => D-Glyceraldehyde 3-phosphate. D-Glyceraldehyde 3-phosphate + Orthophosphate + NAD+ <=> 3-Phospho-D-glyceroyl phosphate + NADH + H+ (R01061, EC 1.2.1.12). Catalysed by glyceraldehyde 3-phosphate dehydrogenase (phosphorylating): gapA (LU633_12075).
(4) D-Glyceraldehyde 3-phosphate <=> Glycerone phosphate (R01015, EC 5.3.1.1). Catalysed by triosephosphate isomerase (TIM): tpiA (LU633_23970).
(5) D-Glyceraldehyde 3-phosphate + Glycerone phosphate => D-Fructose 1,6-bisphosphate. D-Fructose 1,6-bisphosphate <=> Glycerone phosphate + D-Glyceraldehyde 3-phosphate (R01068, EC 4.1.2.13). Catalysed by fructose-bisphosphate aldolase, class II: fbaA (LU633_18935).
(6) D-Fructose 1,6-bisphosphate => D-Fructose 6-phosphate. D-Fructose 1,6-bisphosphate + H2O <=> D-Fructose 6-phosphate + Orthophosphate (R00762, EC 3.1.3.11). Catalysed by fructose-1,6-bisphosphatase II: glpX (LU633_23950); fructose-1,6-bisphosphatase I: fbp (LU633_21775).
(7) D-Fructose 6-phosphate + D-Glyceraldehyde 3-phosphate <=> D-Erythrose 4-phosphate + D-Xylulose 5-phosphate (R01067, EC 2.2.1.1). Catalysed by transketolase: tkt (LU633_17970), tkt (LU633_18960).
(8) D-Erythrose 4-phosphate + Glycerone phosphate => Sedoheptulose 1,7-bisphosphate. Sedoheptulose 1,7-bisphosphate <=> Glycerone phosphate + D-Erythrose 4-phosphate (R01829, EC 4.1.2.13). Catalysed by fructose-bisphosphate aldolase, class II: fbaA.
(9) From the product of step 7: D-Erythrose 4-phosphate + D-Fructose 6-phosphate => Sedoheptulose 7-phosphate + D-Glyceraldehyde 3-phosphate. Sedoheptulose 7-phosphate + D-Glyceraldehyde 3-phosphate <=> D-Erythrose 4-phosphate + D-Fructose 6-phosphate (R08575, EC 2.2.1.2). Catalysed by transaldolase: tal (LU633_17975), tal (LU633_21275).
(10) From the product of step 8: Sedoheptulose 1,7-bisphosphate => Sedoheptulose 7-phosphate. Reaction R01845.
(11) Sedoheptulose 7-phosphate + D-Glyceraldehyde 3-phosphate <=> D-Ribose 5-phosphate + D-Xylulose 5-phosphate (R01641, EC 2.2.1.1). Catalysed by transketolase: tkt.
(12) D-Ribose 5-phosphate <=> D-Ribulose 5-phosphate (R01056, EC 5.3.1.6). Catalysed by ribose 5-phosphate isomerase A: rpiA (LU633_18900).
(13) From the product of step 11: D-Xylulose 5-phosphate => D-Ribulose 5-phosphate. D-Ribulose 5-phosphate <=> D-Xylulose 5-phosphate (R01529, EC 5.1.3.1). Catalysed by ribulose-phosphate 3-epimerase: rpe (LU633_02655).
(14) D-Ribulose 5-phosphate => D-Ribulose 1,5-bisphosphate. ATP + D-Ribulose 5-phosphate <=> ADP + D-Ribulose 1,5-bisphosphate (R01523, EC 2.7.1.19). Catalysed by phosphoribulokinase: LU633_02715.

[Further reactions]
- Oxaloacetate => Phosphoenolpyruvate. ATP + Oxaloacetate <=> ADP + Phosphoenolpyruvate + CO2 (R00341, EC 4.1.1.49). Catalysed by phosphoenolpyruvate carboxykinase (ATP): pckA (LU633_02575).

[Modules complete in this genome]
- CAM (Crassulacean acid metabolism), dark (M00168)
